Folate transport and metabolism - Maniola jurtina (meadow brown)
KEGG pathway mju04981
Organism: Maniola jurtina (meadow brown) (Eukaryotes > Animals > Insects > Lepidoptera)
The steps and any description are KEGG's general ones. This genome's genes are matched to them by orthology.
Class: Organismal Systems > Digestive system

Genes
- 123875860: proton-coupled folate transporter-like [K14613]
- 123875861: proton-coupled folate transporter-like [K14613]
- Mthfs (123875760): 5-formyltetrahydrofolate cyclo-ligase isoform X1 [K01934; EC 6.3.3.2]
- pug (123874906): C-1-tetrahydrofolate synthase, cytoplasmic isoform X1 [K00288; EC 1.5.1.5, 3.5.4.9, 6.3.4.3]
- MRP (123869961): multidrug resistance-associated protein 1 isoform X1 [K05665; EC 7.6.2.3]
- Fpgs1 (123864939): folylpolyglutamate synthase, mitochondrial isoform X1 [K01930; EC 6.3.2.17]
- Dhfr (123879090): dihydrofolate reductase [K00287; EC 1.5.1.3]
- Shmt (123871986): serine hydroxymethyltransferase isoform X1 [K00600; EC 2.1.2.1]
- Tyms (123866287): thymidylate synthase [K00560; EC 2.1.1.45]
- Cftr (123864230): ATP-binding cassette sub-family C member 4 isoform X1 [K05673]
- 123864231: ATP-binding cassette subfamily C member 4-like [K05673]
- 123864758: probable multidrug resistance-associated protein lethal(2)03659 [K05673]
- 123864864: probable multidrug resistance-associated protein lethal(2)03659 isoform X1 [K05673]
- 123870780: probable multidrug resistance-associated protein lethal(2)03659 isoform X1 [K05673]
- 123872060: homocysteine S-methyltransferase-like [K00547; EC 2.1.1.10]
- 123875615: homocysteine S-methyltransferase 2-like [K00547; EC 2.1.1.10]
